DTDP-L-rhamnose biosynthesis in Wylensekiella montiformis

Class: Carbohydrate biosynthesis. Proteins placed by automatic annotation (unreviewed entries).

Member: dTDP-4-dehydrorhamnose 3,5-epimerase (EC 5.1.3.13). Genes: rfbC (FYJ78_05805, A0A6I2UWF1), rfbC (FYJ78_06630, A0A6I2V063)
  dTDP-4-dehydro-6-deoxy-alpha-D-glucose = dTDP-4-dehydro-beta-L-rhamnose [RHEA:16969]
Other members. Genes: rfbD (FYJ78_00390, A0A6I2UTH3)
